Organism: Enterocloster bolteae 90A9. Proteins placed by automatic annotation (unreviewed entries).

Member: 6-carboxytetrahydropterin synthase (EC 4.1.2.50). Genes: HMPREF1085_04204 (R0BS03)
  7,8-dihydroneopterin 3'-triphosphate + H2O = 6-carboxy-5,6,7,8-tetrahydropterin + triphosphate + acetaldehyde + 2 H(+) [RHEA:27966]

Pathway: 7-cyano-7-deazaguanine biosynthesis (purine metabolism) in Enterocloster bolteae 90A9.
